7-cyano-7-deazaguanine biosynthesis in Halonotius pteroides

Class: Purine metabolism. Proteins placed by automatic annotation (unreviewed entries).

Member: 7-carboxy-7-deazaguanine synthase (EC 4.3.99.3). Genes: queE (DP106_00175, A0A3A6Q5I2)
  6-carboxy-5,6,7,8-tetrahydropterin + H(+) = 7-carboxy-7-carbaguanine + NH4(+) [RHEA:27974]
Member: 7-cyano-7-deazaguanine synthase (EC 6.3.4.20). Genes: queC (DP106_00170, A0A3A6QEB2)
  7-carboxy-7-carbaguanine + NH4(+) + 2 ATP = 7-cyano-7-carbaguanine + 2 AMP + 2 diphosphate + 2 H(+) [RHEA:27982]
